EMBL GEMs Deinococcus indicus DR1: Propanoate metabolism
Organism: Deinococcus indicus DR1
3 reactions and 3 genes.
The model file names no subsystems; reactions are grouped by the subsystem or pathway that their identifiers have in BiGG, VMH, KEGG or MetaCyc, so a group may be only a fragment of its pathway.

1. Acetyl-CoA synthase (propionate), EC 6.2.1.17
   ATP + Coenzyme A + Propionate (n-C3:0) -> AMP + Propanoyl-CoA + Diphosphate  (cytosol)
   Genes: WP_088248186.1

2. Propionyl-CoA carboxylase, EC 6.4.1.3
   ATP + Bicarbonate + Propanoyl-CoA -> ADP + H+ + (S)-Methylmalonyl-CoA + Phosphate  (cytosol)
   Genes: WP_088247020.1

3. (S)-Methylmalonate semialdehyde:NAD+ oxidoreductase (CoA-propanoylating), EC 1.2.1.27
   Coenzyme A + Nicotinamide adenine dinucleotide + (S)-Methylmalonate semialdehyde -> CO2 + Nicotinamide adenine dinucleotide - reduced + Propanoyl-CoA  (cytosol)
   Genes: WP_088248515.1